Sevir.5G116100 targets (part 2 of 2)
Setaria viridis, PlantRegMap

Method: promoter motif matches that lie in conserved elements or pass the FunTFBS conservation filter

Targets with a motif in a conserved element, continued:
Sevir.7G096600, Sevir.9G394400, Sevir.9G254500, Sevir.2G204000, Sevir.2G159600, Sevir.4G237800, Sevir.1G272200, Sevir.7G187200, Sevir.9G496000, Sevir.1G385600, Sevir.5G127800, Sevir.7G336300, Sevir.9G142200, Sevir.5G119000, Sevir.9G539700, Sevir.2G145600, Sevir.3G391100, Sevir.5G197600, Sevir.5G194300, Sevir.1G350300, Sevir.5G433000, Sevir.6G099600, Sevir.3G166900, Sevir.7G211400, Sevir.3G067400,
Sevir.1G264500, Sevir.8G004200, Sevir.3G139200, Sevir.1G334900, Sevir.9G090500, Sevir.5G133800, Sevir.1G104100, Sevir.6G057400, Sevir.2G047600, Sevir.5G064000, Sevir.9G419400, Sevir.2G261500, Sevir.2G189800, Sevir.9G094300, Sevir.9G009900, Sevir.2G243100, Sevir.1G354800, Sevir.5G472900, Sevir.9G426700, Sevir.2G086500, Sevir.4G150400, Sevir.9G454000, Sevir.5G339500, Sevir.1G329700, Sevir.5G056500,
Sevir.9G458200, Sevir.6G044800, Sevir.9G127200, Sevir.5G358000, Sevir.2G115700, Sevir.1G384000, Sevir.9G160600, Sevir.1G384100, Sevir.7G336800, Sevir.9G092200, Sevir.1G261700, Sevir.9G131800, Sevir.2G440300, Sevir.6G232800, Sevir.5G236600, Sevir.2G433700, Sevir.1G335600, Sevir.9G467800, Sevir.7G256300, Sevir.3G224000, Sevir.3G259900, Sevir.9G005700, Sevir.9G532100, Sevir.7G151000, Sevir.8G005400,
Sevir.7G106900, Sevir.9G485100, Sevir.3G025600, Sevir.5G317300, Sevir.6G039800, Sevir.1G303100, Sevir.9G583000, Sevir.2G189000, Sevir.6G028000, Sevir.9G367300, Sevir.4G052500, Sevir.2G437800, Sevir.5G464800, Sevir.9G089800, Sevir.5G426900, Sevir.2G268400, Sevir.2G241500, Sevir.1G058300, Sevir.3G419300, Sevir.4G002500, Sevir.2G080700, Sevir.2G344600, Sevir.6G171000, Sevir.2G365100, Sevir.1G127700,
Sevir.6G174300, Sevir.9G019100, Sevir.1G136400, Sevir.1G054600, Sevir.9G494000, Sevir.4G129500, Sevir.5G435000, Sevir.9G394300, Sevir.1G369800, Sevir.1G241000, Sevir.9G557000, Sevir.5G410000, Sevir.3G284900, Sevir.3G108900, Sevir.8G055200, Sevir.8G107800, Sevir.1G116000, Sevir.9G027800, Sevir.9G307900, Sevir.8G057500, Sevir.6G177100, Sevir.9G300600, Sevir.2G150000, Sevir.2G187000, Sevir.1G308000,
Sevir.5G061900, Sevir.9G062900, Sevir.6G139100, Sevir.4G167000, Sevir.1G049200, Sevir.9G493300, Sevir.8G169100, Sevir.9G379000, Sevir.1G381200, Sevir.3G231000, Sevir.5G322400, Sevir.4G057200, Sevir.8G011000, Sevir.7G192400, Sevir.2G245100, Sevir.3G360000, Sevir.5G282700, Sevir.1G385100, Sevir.9G116100, Sevir.9G224000, Sevir.8G260300, Sevir.9G317400, Sevir.7G293700, Sevir.9G447700, Sevir.9G340500,
Sevir.3G263600, Sevir.7G140500, Sevir.3G000700, Sevir.3G341100, Sevir.1G206100, Sevir.3G026900, Sevir.1G000300, Sevir.9G464900, Sevir.1G156300, Sevir.2G248400, Sevir.6G057500, Sevir.5G094100, Sevir.1G177500, Sevir.7G140600, Sevir.9G252000, Sevir.9G347500, Sevir.5G064600, Sevir.5G253800, Sevir.2G071000, Sevir.1G370700, Sevir.3G005300, Sevir.1G187600, Sevir.1G253500, Sevir.2G151500, Sevir.9G388500,
Sevir.7G323300, Sevir.3G017700, Sevir.7G220800, Sevir.2G125200, Sevir.5G035100, Sevir.6G219800, Sevir.6G175300, Sevir.2G247600, Sevir.2G351900, Sevir.5G239600, Sevir.1G104700, Sevir.2G259000, Sevir.9G204800, Sevir.7G134100, Sevir.9G562200, Sevir.1G313800, Sevir.2G428400, Sevir.5G264100, Sevir.1G110200, Sevir.8G111000, Sevir.3G341700, Sevir.9G449100, Sevir.7G163700, Sevir.4G290300, Sevir.9G413000,
Sevir.2G251300, Sevir.5G353900, Sevir.3G167500, Sevir.1G153200, Sevir.2G144600, Sevir.2G359100, Sevir.5G316500, Sevir.2G420000, Sevir.5G135000, Sevir.4G237600, Sevir.8G008400, Sevir.9G214200, Sevir.8G001700, Sevir.5G084300, Sevir.5G095300, Sevir.7G320600, Sevir.3G348900, Sevir.4G154400, Sevir.9G470500, Sevir.2G274600, Sevir.3G297400, Sevir.2G284600, Sevir.7G325600, Sevir.9G291200, Sevir.8G147300,
Sevir.5G368100, Sevir.6G200900, Sevir.5G302200, Sevir.8G077800, Sevir.9G320200, Sevir.5G175700, Sevir.4G281600, Sevir.5G321400, Sevir.7G093700, Sevir.6G011400, Sevir.1G302900, Sevir.7G241000, Sevir.2G425900, Sevir.5G471500, Sevir.2G411300, Sevir.3G371100, Sevir.2G243200, Sevir.2G063300, Sevir.7G323200, Sevir.9G089700, Sevir.9G132000, Sevir.3G223800, Sevir.1G213100, Sevir.1G376400, Sevir.3G408700,
Sevir.9G418600, Sevir.7G187300, Sevir.9G228400, Sevir.9G505900, Sevir.1G299900, Sevir.5G102600, Sevir.5G340500, Sevir.4G107600, Sevir.7G144100, Sevir.9G432600, Sevir.4G221600, Sevir.5G327600, Sevir.1G006700, Sevir.7G159300, Sevir.2G107000, Sevir.9G469600, Sevir.9G360100, Sevir.2G063400, Sevir.1G232800, Sevir.1G019800, Sevir.9G308000, Sevir.2G353300, Sevir.5G373300, Sevir.9G448200, Sevir.9G145900,
Sevir.1G243900, Sevir.1G172300, Sevir.3G195400, Sevir.6G167000, Sevir.1G022200, Sevir.4G208000, Sevir.2G047000, Sevir.7G215600, Sevir.1G214700, Sevir.1G129200, Sevir.8G057000, Sevir.5G074700, Sevir.6G254200, Sevir.2G397900, Sevir.9G466200, Sevir.9G396000, Sevir.1G015600, Sevir.5G336100, Sevir.5G191500, Sevir.9G049200, Sevir.6G255100, Sevir.2G064800, Sevir.9G099200, Sevir.1G204000, Sevir.1G302200,
Sevir.2G393500, Sevir.9G108600, Sevir.9G423900, Sevir.2G188800, Sevir.9G086100, Sevir.5G446800, Sevir.1G099100, Sevir.5G025000, Sevir.1G182100, Sevir.3G306000, Sevir.2G217400, Sevir.6G160500, Sevir.4G245800, Sevir.1G302800, Sevir.9G315700, Sevir.1G118800, Sevir.5G460100, Sevir.3G088600, Sevir.8G175400, Sevir.6G231100, Sevir.3G298800, Sevir.1G199400, Sevir.4G039800, Sevir.9G067800, Sevir.3G099400,
Sevir.8G258500, Sevir.3G397500, Sevir.1G093400, Sevir.2G317300, Sevir.2G454500, Sevir.9G231000, Sevir.6G138200, Sevir.5G010500, Sevir.5G163800, Sevir.5G430800, Sevir.3G087100, Sevir.1G058200, Sevir.9G463800, Sevir.5G176900, Sevir.9G180400, Sevir.2G443700, Sevir.9G213900, Sevir.7G238900, Sevir.3G221600, Sevir.7G024500, Sevir.7G157000, Sevir.3G363200, Sevir.9G212500, Sevir.3G388200, Sevir.6G232100,
Sevir.7G184700, Sevir.7G152000, Sevir.2G057800, Sevir.2G387700, Sevir.9G311800, Sevir.9G104000, Sevir.1G353900, Sevir.5G044700, Sevir.7G332700, Sevir.7G112700, Sevir.8G188100, Sevir.3G164000, Sevir.6G206100, Sevir.1G383500, Sevir.5G356100, Sevir.5G372900, Sevir.5G331500, Sevir.9G226900, Sevir.9G415400, Sevir.1G298800, Sevir.1G376100, Sevir.9G389500, Sevir.6G151000, Sevir.3G004700, Sevir.5G279100,
Sevir.3G319300, Sevir.9G010400, Sevir.9G356500, Sevir.9G395900, Sevir.7G165500, Sevir.2G033300, Sevir.5G315400, Sevir.2G385500, Sevir.6G107500, Sevir.9G018700, Sevir.8G241300, Sevir.1G296800, Sevir.5G108800, Sevir.9G257100, Sevir.3G339400, Sevir.8G054600, Sevir.8G246900, Sevir.9G203500, Sevir.5G024700, Sevir.6G158600, Sevir.8G005700, Sevir.3G192600, Sevir.3G376500, Sevir.5G373200, Sevir.5G461400,
Sevir.5G100600, Sevir.9G067300, Sevir.3G377600, Sevir.3G404800, Sevir.1G033100, Sevir.2G377600, Sevir.4G155300, Sevir.1G328100, Sevir.9G090300, Sevir.4G235000, Sevir.2G138900, Sevir.5G431200, Sevir.7G293500, Sevir.3G128500, Sevir.8G154700, Sevir.9G517100, Sevir.5G144300, Sevir.3G389100, Sevir.5G319500, Sevir.6G236700, Sevir.7G336200, Sevir.7G338400, Sevir.6G232900, Sevir.2G314400, Sevir.1G376500,
Sevir.4G201500, Sevir.2G407800, Sevir.9G301100, Sevir.5G219400, Sevir.2G430100, Sevir.5G116800, Sevir.5G370700, Sevir.7G245600, Sevir.9G075200, Sevir.3G373600, Sevir.7G242500, Sevir.4G067600, Sevir.9G400700, Sevir.9G387100, Sevir.8G107200, Sevir.2G327300, Sevir.1G361000, Sevir.2G381100, Sevir.6G112000, Sevir.9G057500, Sevir.1G096200, Sevir.9G020400, Sevir.9G301800, Sevir.5G120100, Sevir.3G188300,
Sevir.3G101200, Sevir.3G374100, Sevir.5G455400, Sevir.9G451500, Sevir.6G085000, Sevir.6G162800, Sevir.5G343200, Sevir.5G341200, Sevir.2G236600, Sevir.3G144200, Sevir.5G380600, Sevir.5G433100, Sevir.8G001800, Sevir.2G260700, Sevir.4G172100, Sevir.5G408700, Sevir.3G291200, Sevir.9G306700, Sevir.9G310700, Sevir.2G194600, Sevir.9G388700, Sevir.1G042100, Sevir.1G372000, Sevir.9G564800, Sevir.7G230700,
Sevir.3G006800, Sevir.2G423300, Sevir.8G104500, Sevir.5G472800, Sevir.5G351400, Sevir.5G119200, Sevir.8G172300, Sevir.2G401000, Sevir.7G323500, Sevir.3G063000, Sevir.3G063300, Sevir.7G109100, Sevir.9G345200, Sevir.5G346300, Sevir.2G264000, Sevir.4G139500, Sevir.1G203000, Sevir.1G242500, Sevir.1G358700, Sevir.1G357600, Sevir.1G381000, Sevir.5G285700, Sevir.4G234700, Sevir.6G028900, Sevir.2G023500,
Sevir.3G124800, Sevir.1G357700, Sevir.6G143400, Sevir.9G507400, Sevir.1G244100, Sevir.2G356500, Sevir.9G205300, Sevir.2G135300, Sevir.5G187900, Sevir.1G277000, Sevir.9G134500, Sevir.3G001800, Sevir.2G417900, Sevir.9G524100, Sevir.5G094700, Sevir.7G112200, Sevir.1G140500, Sevir.9G470600, Sevir.5G143400, Sevir.4G254900, Sevir.5G095200, Sevir.7G226200, Sevir.2G059700, Sevir.8G242900, Sevir.5G337400,
Sevir.3G355100, Sevir.9G543000, Sevir.3G309600, Sevir.2G135400, Sevir.2G332300, Sevir.9G000300, Sevir.2G325700, Sevir.5G427100, Sevir.8G047900, Sevir.4G001100, Sevir.3G248800, Sevir.9G138700, Sevir.4G273100, Sevir.1G370500, Sevir.7G305400, Sevir.2G069900, Sevir.5G374300, Sevir.9G108700, Sevir.5G189000, Sevir.4G207100, Sevir.2G358400, Sevir.1G156200, Sevir.2G381200, Sevir.2G298900, Sevir.1G252700,
Sevir.4G040700, Sevir.2G264800, Sevir.4G300200, Sevir.8G238000, Sevir.3G124500, Sevir.6G260100, Sevir.9G077500, Sevir.9G544100, Sevir.7G203500, Sevir.3G332100, Sevir.2G331300, Sevir.2G247700, Sevir.7G151900, Sevir.7G196200, Sevir.9G242500, Sevir.5G108400, Sevir.4G300000, Sevir.7G286000, Sevir.3G161300, Sevir.5G139800, Sevir.9G004000, Sevir.9G085600, Sevir.9G423800, Sevir.7G218100, Sevir.5G401900,
Sevir.7G273800, Sevir.2G258000, Sevir.1G202300, Sevir.7G338300, Sevir.6G024700, Sevir.9G171200, Sevir.5G360800, Sevir.3G327100, Sevir.8G075700, Sevir.7G330000, Sevir.9G474500, Sevir.9G196100, Sevir.5G399300, Sevir.9G182500, Sevir.9G049900, Sevir.5G228400, Sevir.9G579500, Sevir.9G506800, Sevir.7G289400, Sevir.2G282200, Sevir.3G349000, Sevir.5G363800, Sevir.2G377300, Sevir.9G076800, Sevir.1G086500,
Sevir.8G025700, Sevir.3G303100, Sevir.9G259500, Sevir.7G266500, Sevir.7G233200, Sevir.9G444500, Sevir.1G316800, Sevir.2G372400, Sevir.2G366900, Sevir.8G260700, Sevir.2G028800, Sevir.5G121400, Sevir.3G403200, Sevir.2G047500, Sevir.2G040700, Sevir.7G256400, Sevir.5G216500, Sevir.3G352700, Sevir.1G068800, Sevir.1G199500, Sevir.5G073800, Sevir.1G274400, Sevir.6G139000, Sevir.9G564900, Sevir.2G333200,
Sevir.5G376800, Sevir.5G283600, Sevir.2G353500, Sevir.2G099800, Sevir.5G126500, Sevir.5G337000, Sevir.1G029200, Sevir.4G269200, Sevir.2G302100, Sevir.9G450800, Sevir.5G056400, Sevir.1G030900, Sevir.9G057000, Sevir.6G010600, Sevir.7G070500, Sevir.7G312600, Sevir.6G035200, Sevir.9G410800, Sevir.2G288100, Sevir.9G062400, Sevir.7G130100, Sevir.5G261400, Sevir.1G275700, Sevir.3G294400, Sevir.9G123900,
Sevir.7G165300, Sevir.2G047100, Sevir.8G136200, Sevir.4G232700, Sevir.9G202400, Sevir.3G031900, Sevir.3G265500, Sevir.9G356400, Sevir.2G018300, Sevir.7G233000, Sevir.5G323500, Sevir.3G232700, Sevir.2G352900, Sevir.4G290900, Sevir.7G244400, Sevir.8G024200, Sevir.1G286800, Sevir.2G238000, Sevir.2G281100, Sevir.1G355200, Sevir.3G245500, Sevir.1G349800, Sevir.3G336000, Sevir.9G148600, Sevir.9G407000,
Sevir.5G308500, Sevir.6G100600, Sevir.5G386400, Sevir.5G341400, Sevir.2G363600, Sevir.9G296900, Sevir.2G343000, Sevir.1G228000, Sevir.7G331200, Sevir.2G136900, Sevir.8G132700, Sevir.3G063200, Sevir.6G165900, Sevir.1G084100, Sevir.1G295200, Sevir.9G575700, Sevir.1G036900, Sevir.9G215900, Sevir.3G361600, Sevir.2G378700, Sevir.5G248800, Sevir.8G038700, Sevir.5G125100, Sevir.5G146700, Sevir.3G415100,
Sevir.9G580600, Sevir.9G006300, Sevir.2G455500, Sevir.9G558600, Sevir.5G035000, Sevir.3G265300, Sevir.5G427900, Sevir.6G083400, Sevir.2G212300, Sevir.6G152700, Sevir.1G024600, Sevir.4G004600, Sevir.2G441900, Sevir.7G235800, Sevir.2G236700, Sevir.7G196100, Sevir.3G334500, Sevir.5G236100, Sevir.2G329900, Sevir.5G003300, Sevir.7G109700, Sevir.1G320200, Sevir.5G476900, Sevir.5G420500, Sevir.7G107700,
Sevir.5G137000, Sevir.4G007400, Sevir.9G471400, Sevir.6G145500, Sevir.2G325600, Sevir.1G088800, Sevir.5G045700, Sevir.9G044700, Sevir.1G217300, Sevir.6G033400, Sevir.5G475900, Sevir.8G112000, Sevir.9G194700, Sevir.2G291500, Sevir.5G037100, Sevir.5G400000, Sevir.9G012700, Sevir.9G577400, Sevir.4G040400, Sevir.5G400500, Sevir.1G225200, Sevir.2G441700, Sevir.6G076400, Sevir.9G321100, Sevir.1G374000,
Sevir.7G195200, Sevir.3G214500, Sevir.1G369600, Sevir.3G398200, Sevir.5G001000, Sevir.5G449300, Sevir.5G130200, Sevir.6G068300, Sevir.1G176000, Sevir.7G202400, Sevir.2G241300, Sevir.4G150200, Sevir.4G198400, Sevir.1G219400, Sevir.5G121500, Sevir.4G068300, Sevir.7G244100, Sevir.1G286500, Sevir.8G118900, Sevir.3G358600, Sevir.9G153100, Sevir.9G103200, Sevir.4G236800, Sevir.5G450300, Sevir.2G193000,
Sevir.9G168100, Sevir.6G254600, Sevir.2G032300, Sevir.3G342100, Sevir.4G105600, Sevir.7G184800, Sevir.8G198000, Sevir.6G202800, Sevir.3G328900, Sevir.4G044900, Sevir.5G473500, Sevir.1G316300, Sevir.3G127200, Sevir.9G571300, Sevir.5G040500, Sevir.9G526100, Sevir.1G049700, Sevir.8G050600, Sevir.8G192300, Sevir.9G388600, Sevir.1G212600, Sevir.2G398000, Sevir.3G170200, Sevir.2G292100, Sevir.1G042400,
Sevir.1G203100, Sevir.9G031700, Sevir.1G128700, Sevir.9G040700, Sevir.1G172400, Sevir.5G058500, Sevir.9G317600, Sevir.5G338600, Sevir.7G164400, Sevir.2G062300, Sevir.7G201000, Sevir.1G017500, Sevir.1G275100, Sevir.5G203300, Sevir.1G006900, Sevir.4G213400, Sevir.1G363500, Sevir.9G553000, Sevir.2G425800, Sevir.1G382300, Sevir.3G358900, Sevir.9G398000, Sevir.4G171400, Sevir.5G088100, Sevir.9G207400,
Sevir.1G302600, Sevir.9G399400, Sevir.2G198600, Sevir.1G054300, Sevir.9G080500, Sevir.4G056100, Sevir.2G023100, Sevir.2G449500, Sevir.3G180500, Sevir.4G064500, Sevir.1G371900, Sevir.4G209600, Sevir.7G115500, Sevir.5G285500, Sevir.5G297100, Sevir.5G011900, Sevir.3G016700, Sevir.1G104800, Sevir.3G121600, Sevir.1G261800, Sevir.7G232400, Sevir.7G298600, Sevir.5G376700, Sevir.7G316400, Sevir.5G393200,
Sevir.6G252900, Sevir.5G210700, Sevir.9G093400, Sevir.1G268200, Sevir.1G295500, Sevir.1G009700, Sevir.4G079100, Sevir.3G028300, Sevir.9G437500, Sevir.5G319600, Sevir.4G055800, Sevir.2G197100, Sevir.1G090500, Sevir.9G006900, Sevir.7G118700, Sevir.1G279200, Sevir.9G061700, Sevir.5G304800, Sevir.5G205900, Sevir.9G396200, Sevir.2G434000, Sevir.5G354100, Sevir.9G001600, Sevir.9G207800, Sevir.5G329100,
Sevir.7G245500, Sevir.1G337300, Sevir.9G430900, Sevir.8G237600, Sevir.5G216100, Sevir.5G252200, Sevir.3G156600, Sevir.3G107700, Sevir.8G020700, Sevir.9G246300, Sevir.7G235100, Sevir.9G579400, Sevir.8G095400, Sevir.5G307800, Sevir.7G333000, Sevir.6G164400, Sevir.5G344000, Sevir.9G508900, Sevir.5G332400, Sevir.5G058300, Sevir.1G105000, Sevir.3G191000, Sevir.1G115900, Sevir.5G340300, Sevir.9G127100,
Sevir.3G136900, Sevir.9G554200, Sevir.5G408500, Sevir.1G375900, Sevir.1G102700, Sevir.9G089300, Sevir.7G158200, Sevir.5G184000, Sevir.6G230200, Sevir.6G103300, Sevir.3G361700, Sevir.7G088700, Sevir.5G034900, Sevir.1G384200, Sevir.9G075300, Sevir.5G419700, Sevir.3G052600, Sevir.3G402500, Sevir.5G228500, Sevir.8G057900, Sevir.8G173600, Sevir.2G362500, Sevir.7G129200, Sevir.4G040600, Sevir.9G095400,
Sevir.5G140800, Sevir.2G085200, Sevir.4G294200, Sevir.8G045200, Sevir.9G036600, Sevir.1G300200, Sevir.5G066800, Sevir.5G122800, Sevir.9G205900, Sevir.9G547600, Sevir.3G171900, Sevir.1G080500, Sevir.2G420400, Sevir.4G224900, Sevir.8G261000, Sevir.3G151900, Sevir.1G308100, Sevir.3G284100, Sevir.1G115800, Sevir.2G170500, Sevir.4G101500, Sevir.2G253100, Sevir.3G040500, Sevir.7G030100, Sevir.6G164700,
Sevir.3G366500, Sevir.5G361800, Sevir.6G113300, Sevir.5G401100, Sevir.6G081400, Sevir.9G032500, Sevir.9G067400, Sevir.1G020600, Sevir.6G187600, Sevir.2G093100, Sevir.4G026700, Sevir.5G375000, Sevir.5G134300, Sevir.5G186300, Sevir.1G188400, Sevir.4G083000, Sevir.5G158500, Sevir.3G333500, Sevir.2G142400, Sevir.2G384100, Sevir.9G442100, Sevir.3G259700, Sevir.1G300000, Sevir.2G184200, Sevir.9G028200,
Sevir.9G349700, Sevir.1G244200, Sevir.8G062400, Sevir.9G204600, Sevir.7G314500, Sevir.3G232800, Sevir.7G109000, Sevir.9G457200, Sevir.5G135100, Sevir.4G235800, Sevir.3G163900, Sevir.1G095000, Sevir.3G310400, Sevir.3G326200, Sevir.2G420800, Sevir.3G019300, Sevir.2G045600, Sevir.2G295100, Sevir.2G435300, Sevir.3G186000, Sevir.9G001700, Sevir.2G443200, Sevir.7G232900, Sevir.5G229900, Sevir.1G322600,
Sevir.9G424400, Sevir.6G247200, Sevir.3G056900, Sevir.6G023400, Sevir.1G093300, Sevir.9G437900, Sevir.9G268100, Sevir.2G314200, Sevir.2G187100, Sevir.9G497100, Sevir.5G430200, Sevir.2G132700, Sevir.4G273200, Sevir.6G143600, Sevir.8G009600, Sevir.9G123600, Sevir.5G213400, Sevir.4G081600, Sevir.9G404300, Sevir.3G361400, Sevir.3G056800, Sevir.5G103000, Sevir.9G309400, Sevir.9G193700
